# Protein biosynthesis > translation termination

Organism: Eragrostis curvula
Source: MapMan bin assignment (PLAZA 5.0)

Protein biosynthesis > translation termination > ribosome recycling factor (RLI/ABCE) (3):
EJB05_24233, EJB05_24281, EJB05_27171

Identifier: 17.6
Parent bin: Protein biosynthesis
Child terms with annotated genes: Protein biosynthesis > translation termination > ribosome recycling factor (RLI/ABCE) (3)
